MapMan bin: RNA processing > RNA modification > acetylation > tRNA/rRNA cytidine acetyltransferase
Species: Davidia involucrata
Database: MapMan bin assignment (PLAZA 5.0)
Identifier: 16.5.9.1
Parent bin: RNA processing > RNA modification > acetylation

Genes assigned to this bin (1):
- Dinv19469
